Glycerol degradation via glycerol kinase pathway in Enorma massiliensis

Class: Polyol metabolism. Proteins placed by automatic annotation (unreviewed entries).

Sub-pathway: sn-glycerol 3-phosphate from glycerol
Step 1 of 1: glycerol kinase (EC 2.7.1.30). Genes: glpK (B5G21_09530, A0A1Y3U536)
  glycerol + ATP = sn-glycerol 3-phosphate + ADP + H(+) [RHEA:21644]
